Nitrate reduction (assimilation) in Saccharicrinis fermentans DSM 9555 = JCM 21142

Class: Nitrogen metabolism. Proteins placed by automatic annotation (unreviewed entries).

Member: nitrite reductase (cytochrome; ammonia-forming) (EC 1.7.2.2). Genes: nrfA (JCM21142_137, W7YG06)
  6 Fe(III)-[cytochrome c] + NH4(+) + 2 H2O = 6 Fe(II)-[cytochrome c] + nitrite + 8 H(+) [RHEA:13089]
